Glycine, serine, alanine, and threonine metabolism in Helicobacter pylori 26695 1MET
Subsystem of AGORA2 Helicobacter pylori 26695 1MET, a genome-scale metabolic model of Helicobacter pylori 26695 1MET, version 2.01. It holds 10 reactions and 9 genes.
Reactions are grouped by the subsystem they have in other AGORA2 strains.

1. aspartate kinase, irreversible
   L-aspartate + ATP -> 4-Phospho-L-aspartate + ADP  (cytoplasm)
   Genes: Helicobacter_pylori_26695_1MET__.RAST.CDS.1286

2. aspartate-semialdehyde dehydrogenase, EC 1.2.1.11
   L-Aspartate 4-semialdehyde + Nicotinamide adenine dinucleotide phosphate + hydrogenphosphate <-> 4-Phospho-L-aspartate + proton + Nicotinamide adenine dinucleotide phosphate - reduced  (cytoplasm)
   Genes: Helicobacter_pylori_26695_1MET__.RAST.CDS.1248

3. homoserine dehydrogenase (NADH), EC 1.1.1.3
   L-homoserine + Nicotinamide adenine dinucleotide <-> L-Aspartate 4-semialdehyde + proton + Nicotinamide adenine dinucleotide - reduced  (cytoplasm)
   Genes: Helicobacter_pylori_26695_1MET__.RAST.CDS.859

4. homoserine dehydrogenase (NADPH), EC 1.1.1.3
   L-homoserine + Nicotinamide adenine dinucleotide phosphate <-> L-Aspartate 4-semialdehyde + proton + Nicotinamide adenine dinucleotide phosphate - reduced  (cytoplasm)
   Genes: Helicobacter_pylori_26695_1MET__.RAST.CDS.859

5. homoserine kinase, EC 2.7.1.39
   ATP + L-homoserine -> ADP + proton + O-phosphonato-L-homoserine(2-)  (cytoplasm)
   Genes: Helicobacter_pylori_26695_1MET__.RAST.CDS.1102

6. Threonine Synthase, EC 4.2.3.1
   Water + O-phosphonato-L-homoserine(2-) -> hydrogenphosphate + L-threonine  (cytoplasm)
   Genes: Helicobacter_pylori_26695_1MET__.RAST.CDS.102

7. 3-Phospho-D-glycerateNAD+ 2-oxidoreductase, EC 1.1.1.95
   3-Phospho-D-glycerate + Nicotinamide adenine dinucleotide <-> 3-phosphonatooxypyruvate(3-) + proton + Nicotinamide adenine dinucleotide - reduced  (cytoplasm)
   Genes: Helicobacter_pylori_26695_1MET__.RAST.CDS.412

8. Phosphoserine Transaminase, EC 2.6.1.52
   3-phosphonatooxypyruvate(3-) + L-glutamate -> 2-Oxoglutarate + O-Phospho-L-serine  (cytoplasm)
   Genes: Helicobacter_pylori_26695_1MET__.RAST.CDS.769

9. Phosphoserine Phosphatase (L-Serine), EC 3.1.3.3
   Water + O-Phospho-L-serine -> hydrogenphosphate + L-serine  (cytoplasm)
   Genes: Helicobacter_pylori_26695_1MET__.RAST.CDS.688

10. Glycine Hydroxymethyltransferase, Reversible, EC 2.1.2.1
   L-serine + 5,6,7,8-Tetrahydrofolate <-> Glycine + Water + 5,10-Methylenetetrahydrofolate  (cytoplasm)
   Genes: Helicobacter_pylori_26695_1MET__.RAST.CDS.193

Genes: Helicobacter_pylori_26695_1MET__.RAST.CDS.1248, Helicobacter_pylori_26695_1MET__.RAST.CDS.1286, Helicobacter_pylori_26695_1MET__.RAST.CDS.193, Helicobacter_pylori_26695_1MET__.RAST.CDS.859, Helicobacter_pylori_26695_1MET__.RAST.CDS.1102, Helicobacter_pylori_26695_1MET__.RAST.CDS.412, Helicobacter_pylori_26695_1MET__.RAST.CDS.769, Helicobacter_pylori_26695_1MET__.RAST.CDS.688, Helicobacter_pylori_26695_1MET__.RAST.CDS.102